L-methionine biosynthesis via salvage pathway in Oryza brachyantha

Class: Amino-acid biosynthesis. Proteins placed by automatic annotation (unreviewed entries).

Sub-pathway: L-methionine from S-methyl-5-thio-alpha-D-ribose 1-phosphate
Step 1 of 6: S-methyl-5-thioribose-1-phosphate isomerase (EC 5.3.1.23). Genes: OB11G15420 (J3N6V6)
  5-(methylsulfanyl)-alpha-D-ribose 1-phosphate = 5-(methylsulfanyl)-D-ribulose 1-phosphate [RHEA:19989]
Step 3 of 6: acireductone synthase (EC 3.1.3.77); methylthioribulose 1-phosphate dehydratase (EC 4.2.1.109). Genes: LOC102715061 (J3N8E1)
  5-methylsulfanyl-2,3-dioxopentyl phosphate + H2O = 1,2-dihydroxy-5-(methylsulfanyl)pent-1-en-3-one + phosphate [RHEA:21700]
  5-(methylsulfanyl)-D-ribulose 1-phosphate = 5-methylsulfanyl-2,3-dioxopentyl phosphate + H2O [RHEA:15549]
Step 5 of 6: acireductone dioxygenase (Ni(2+)-requiring) (EC 1.13.11.53); acireductone dioxygenase (Fe(2+)-requiring) (EC 1.13.11.54). Genes: OB03G14700 (J3LK94), OB10G18020 (J3N2Q4)
  1,2-dihydroxy-5-(methylsulfanyl)pent-1-en-3-one + O2 = 3-(methylsulfanyl)propanoate + CO + formate + 2 H(+) [RHEA:14161]
  1,2-dihydroxy-5-(methylsulfanyl)pent-1-en-3-one + O2 = 4-methylsulfanyl-2-oxobutanoate + formate + 2 H(+) [RHEA:24504]
Step 5 of 6: acireductone dioxygenase (Fe(2+)-requiring) (EC 1.13.11.54); acireductone dioxygenase (Ni(2+)-requiring) (EC 1.13.11.53). Genes: OB10G18030 (J3N2Q5)
  1,2-dihydroxy-5-(methylsulfanyl)pent-1-en-3-one + O2 = 4-methylsulfanyl-2-oxobutanoate + formate + 2 H(+) [RHEA:24504]
  1,2-dihydroxy-5-(methylsulfanyl)pent-1-en-3-one + O2 = 3-(methylsulfanyl)propanoate + CO + formate + 2 H(+) [RHEA:14161]
